D-alanine biosynthesis in Baekduia soli

Class: Amino-acid biosynthesis. Proteins placed by automatic annotation (unreviewed entries).

Sub-pathway: D-alanine from L-alanine
Step 1 of 1: alanine racemase (EC 5.1.1.1). Genes: alr (FSW04_21720, A0A5B8U9S5)
  L-alanine = D-alanine [RHEA:20249]
